salvigenin biosynthesis

Organism: Hordeum vulgare subsp. vulgare
Source: BarleyCyc enzyme list, placed on PMN pathways by enzyme name (computationally predicted pathway/genome database)

Steps:
1. (2S)-naringenin + dioxygen + NADPH => apigenin + NADP+ + 2 H2O (EC 1.14.13; RXN-7650)
   no enzyme is linked to this step in the database
2. S-adenosyl-L-methionine + apigenin => S-adenosyl-L-homocysteine + genkwanin (EC 2.1.1; RXN-14661)
   enzyme: apigenin 7-O-methyltransferase, encoded by HORVU.MOREX.r3.5HG0484590, HORVU.MOREX.r3.4HG0404390, HORVU.MOREX.r3.4HG0404420, HORVU.MOREX.r3.7HG0648350, HORVU.MOREX.r3.7HG0648360, HORVU.MOREX.r3.7HG0648370, HORVU.MOREX.r3.7HG0747440, HORVU.MOREX.r3.7HG0747480, HORVU.MOREX.r3.4HG0413360, HORVU.MOREX.r3.3HG0323040, HORVU.MOREX.r3.1HG0089770, HORVU.MOREX.r3.4HG0341850, HORVU.MOREX.r3.2HG0102140, HORVU.MOREX.r3.6HG0629240, HORVU.MOREX.r3.2HG0106410, HORVU.MOREX.r3.7HG0640740, HORVU.MOREX.r3.3HG0243340, HORVU.MOREX.r3.3HG0226210
3. genkwanin + dioxygen + NADPH + H+ => scutellarein 7-methyl ether + H2O + NADP+ (EC 1.14.13; RXN-14748)
   no enzyme is linked to this step in the database
4. S-adenosyl-L-methionine + scutellarein 7-methyl ether => cirsimaritin + S-adenosyl-L-homocysteine + H+ (EC 2.1.1; RXN-15528)
   no enzyme is linked to this step in the database
5. S-adenosyl-L-methionine + cirsimaritin => salvigenin + S-adenosyl-L-homocysteine + H+ (EC 2.1.1; RXN-15530)
   no enzyme is linked to this step in the database
6. S-adenosyl-L-methionine + scutellarein 7-methyl ether => ladanein + S-adenosyl-L-homocysteine + H+ (EC 2.1.1; RXN-15529)
   no enzyme is linked to this step in the database
   follows step 3
7. S-adenosyl-L-methionine + genkwanin => H+ + apigenin-7,4'-dimethyl ether + S-adenosyl-L-homocysteine (EC 2.1.1; RXN-14750)
   no enzyme is linked to this step in the database
   follows step 2
8. apigenin-7,4'-dimethyl ether + dioxygen + NADPH + H+ => ladanein + H2O + NADP+ (EC 1.14.13; RXN-14751)
   no enzyme is linked to this step in the database
9. S-adenosyl-L-methionine + ladanein => H+ + salvigenin + S-adenosyl-L-homocysteine (EC 2.1.1; RXN-14752)
   no enzyme is linked to this step in the database
   follows step 6, 7

Genes (18): HORVU.MOREX.r3.5HG0484590, HORVU.MOREX.r3.4HG0404390, HORVU.MOREX.r3.4HG0404420, HORVU.MOREX.r3.7HG0648350, HORVU.MOREX.r3.7HG0648360, HORVU.MOREX.r3.7HG0648370, HORVU.MOREX.r3.7HG0747440, HORVU.MOREX.r3.7HG0747480, HORVU.MOREX.r3.4HG0413360, HORVU.MOREX.r3.3HG0323040, HORVU.MOREX.r3.1HG0089770, HORVU.MOREX.r3.4HG0341850, HORVU.MOREX.r3.2HG0102140, HORVU.MOREX.r3.6HG0629240, HORVU.MOREX.r3.2HG0106410, HORVU.MOREX.r3.7HG0640740, HORVU.MOREX.r3.3HG0243340, HORVU.MOREX.r3.3HG0226210

Identifier: PWY-7325
Pathway class: Flavone Biosynthesis
Linked pathways: naringenin -> flavonoid biosynthesis
Evidence in the reference record: computational

Summary (from the reference record of this pathway):
Salvigenin is a flavonoid found in sweet basil (Ocimum basilicum) and numerous other plant species [PMID 20804824, 21893325, 22923679]. Flavonoids are found throughout the plant kingdom where they play diverse and important physiological roles [PMID 21880658]. Many of these structurally diverse compounds also have an impact on human health and the enzymes involved in their production are attractive candidates for metabolic engineering [PMID 21732240]. Notably, salvigenin has neuroprotective effects, likely due to its antioxidant activity [PMID 22899171]. Flavone metabolism in basil appears to occur in complex manner. While apigenin appears to be a general precursor of this pathway multiple routes with varying orders of hydroxylation and methylation seem to be involved in the production of salvigenin [PMID 23184958]. A similar pattern is found in the downstream nevadensin biosynthesis pathway [PMID 23747095]. Both of these pathways take place in the peltate trichomes on basil leaves [PMID 23184958]. The pathway has been delineated based on the experimental approach of integrating biochemical, metabolic and transcript data which provide insights into substrate preferences for the various O-methyltransferases and metabolite fluxes within the metabolic network of salvigenin biosynthesis. The occurrence and availability of accumulating intermediates (genkwanin, apigenin-7,4'-dimethyl ether, ladanein, cirsimaritin and salvigenin) and key compounds such as apigenin and scutellarein 7-methyl ether obtained from metabolite profiles in connection with substrate affinities of 7-O (FOMT1+2), 6-O (FOMT4+6), and 4'-O-methyltransferases (FOMT3+5) directs the order of the metabolite decoration with methyl and hydroxyl groups in this pathway and indicates the most favorable biosynthetic route [PMID 22923679].
